Clusters of the STRING functional association network
Organism: Coffea canephora

Preribosome, small subunit precursor: A0A068TZ85, A0A068UC16, A0A068UG28, A0A068UGH7, A0A068UML3
Exosome (RNase complex): A0A068TN45, A0A068TQ24, A0A068TVE0, A0A068U0T6, A0A068U9J2, A0A068UDG5, A0A068UHC6, A0A068UHH4, A0A068UHX4, A0A068UIP4, A0A068UJV8, A0A068UR88, A0A068UVB3, A0A068UVU9, A0A068UYF3, A0A068UZX0, A0A068V339, A0A068V580, A0A068VEJ1, A0A068VET1, A0A068VF38, A0A068VF72, A0A068VIG9, A0A068VIV7, A0A068VMX5
Exosome (RNase complex): A0A068TN45, A0A068U9J2, A0A068UDG5, A0A068UHC6, A0A068UHX4, A0A068UJV8, A0A068UR88, A0A068UVB3, A0A068UVU9, A0A068UYF3, A0A068UZX0, A0A068V339, A0A068V580, A0A068VEJ1, A0A068VET1, A0A068VF38, A0A068VIG9
Arp2/3 complex-mediated actin nucleation: A0A068TU49, A0A068TVB4, A0A068U8X5, A0A068V099, A0A068VBD4
Nuclear mRNA surveillance, and Negative regulation of post-transcriptional gene silencing: A0A068U9J2, A0A068UHC6, A0A068UHX4, A0A068UJV8, A0A068UVB3, A0A068UYF3, A0A068UZX0, A0A068V339, A0A068VET1, A0A068VF38
Nuclear mRNA surveillance, and Sas10/Utp3/C1D: A0A068U9J2, A0A068UHC6, A0A068UHX4, A0A068UZX0, A0A068V339
mRNA decay by 3 to 5 exoribonuclease: A0A068TQ24, A0A068U0T6, A0A068UHH4, A0A068UIP4, A0A068VIV7
Mixed, incl. U3 small nucleolar RNA-associated protein 25, and Small-subunit processome assembly: A0A068TR93, A0A068TZJ0, A0A068U0K8, A0A068U405, A0A068UEP6, A0A068UJV1, A0A068ULS5, A0A068UND4, A0A068UQD8, A0A068UT06, A0A068UTC7, A0A068UU50, A0A068V6B3, A0A068V801, A0A068V8B5, A0A068V9P7, A0A068VA36, A0A068VCP8, A0A068VGN2, A0A068VJ19, A0A068VLK2, A0A068VN52
Mixed, incl. U3 small nucleolar RNA-associated protein 25, and Small-subunit processome assembly: A0A068TZJ0, A0A068U0K8, A0A068UEP6, A0A068ULS5, A0A068UND4, A0A068UQD8, A0A068UT06, A0A068UTC7, A0A068V9P7, A0A068VA36, A0A068VCP8, A0A068VJ19, A0A068VN52
Mixed, incl. Small-subunit processome assembly, and U3 small nucleolar RNA-associated protein 25: A0A068UEP6, A0A068ULS5, A0A068UND4, A0A068V9P7, A0A068VA36
Mixed, incl. Transport of virus in host, cell to cell, and Regulation of ribosome biogenesis: A0A068TR93, A0A068UU50, A0A068V6B3, A0A068V8B5, A0A068VGN2
Mixed, incl. Preribosome, large subunit precursor, and Ribosomal large subunit biogenesis: A0A068TLZ6, A0A068TM48, A0A068TNU5, A0A068TPA4, A0A068TPD8, A0A068TQ82, A0A068TR17, A0A068TR81, A0A068TSY9, A0A068TTY4, A0A068TVY8, A0A068TW31, A0A068TWW1, A0A068TXN9, A0A068U0K4, A0A068U1Y1, A0A068U290, A0A068U3A5, A0A068U5T9, A0A068U604, A0A068U758, A0A068U7T2, A0A068U8V1, A0A068UBG4, A0A068UBQ4, A0A068UC46, A0A068UCD8, A0A068UCE0, A0A068UCG1, A0A068UFR4, A0A068UI47, A0A068UIW1, A0A068UJL3, A0A068UML1, A0A068URD7, A0A068URZ1, A0A068US78, A0A068UTK4, A0A068UVI5, A0A068UXW1, A0A068UYG0, A0A068UYG9, A0A068UZA0, A0A068UZG7, A0A068UZT8, A0A068V1Y0, A0A068V779, A0A068V7P7, A0A068VA19, A0A068VAC5, A0A068VBN7, A0A068VDM2, A0A068VG07, A0A068VGM8, A0A068VJU1, A0A068VLK0, A0A068VMJ7
SCAR complex, and SH3 domain binding: A0A068UJP9, A0A068USI3, A0A068UV67, A0A068UVY9, A0A068V8J3
Mixed, incl. Preribosome, large subunit precursor, and GTP-binding protein, orthogonal bundle domain superfamily: A0A068TNU5, A0A068TQ82, A0A068TTY4, A0A068TW31, A0A068TWW1, A0A068U0K4, A0A068U1Y1, A0A068U3A5, A0A068U5T9, A0A068U758, A0A068U7T2, A0A068U8V1, A0A068UBG4, A0A068UBQ4, A0A068UCD8, A0A068UCE0, A0A068UCG1, A0A068UFR4, A0A068UI47, A0A068UJL3, A0A068URD7, A0A068URZ1, A0A068US78, A0A068UTK4, A0A068UVI5, A0A068UXW1, A0A068UYG9, A0A068UZA0, A0A068UZG7, A0A068V779, A0A068V7P7, A0A068VA19, A0A068VBN7, A0A068VDM2, A0A068VG07, A0A068VJU1, A0A068VLK0
Mixed, incl. Preribosome, large subunit precursor, and GTP-binding protein, orthogonal bundle domain superfamily: A0A068TQ82, A0A068TTY4, A0A068TW31, A0A068TWW1, A0A068U0K4, A0A068U1Y1, A0A068U5T9, A0A068U758, A0A068U7T2, A0A068U8V1, A0A068UBG4, A0A068UCD8, A0A068UCG1, A0A068UFR4, A0A068UI47, A0A068UJL3, A0A068URD7, A0A068URZ1, A0A068US78, A0A068UTK4, A0A068UXW1, A0A068UYG9, A0A068UZA0, A0A068V779, A0A068V7P7, A0A068VA19, A0A068VBN7, A0A068VDM2, A0A068VG07, A0A068VJU1, A0A068VLK0
Mixed, incl. Preribosome, large subunit precursor, and GTP-binding protein, orthogonal bundle domain superfamily: A0A068TQ82, A0A068TTY4, A0A068TW31, A0A068TWW1, A0A068U0K4, A0A068U1Y1, A0A068U5T9, A0A068U7T2, A0A068U8V1, A0A068UBG4, A0A068UCD8, A0A068UCG1, A0A068UFR4, A0A068UI47, A0A068URD7, A0A068URZ1, A0A068US78, A0A068UTK4, A0A068UXW1, A0A068UYG9, A0A068V779, A0A068V7P7, A0A068VA19, A0A068VBN7, A0A068VG07, A0A068VJU1
Mixed, incl. Ribosome biogenesis, and The Brix domain is found in a number of eukaryotic proteins including SSF proteins from yeast and humans, Arabidopsis thaliana Peter Pan-like protein and several hypothetical proteins.: A0A068TQ82, A0A068TW31, A0A068TWW1, A0A068U1Y1, A0A068U7T2, A0A068UCD8, A0A068UCG1, A0A068URZ1, A0A068US78, A0A068UTK4, A0A068UXW1, A0A068UYG9, A0A068V7P7, A0A068VBN7, A0A068VG07
Ribosome biogenesis, and The Brix domain is found in a number of eukaryotic proteins including SSF proteins from yeast and humans, Arabidopsis thaliana Peter Pan-like protein and several hypothetical proteins.: A0A068TQ82, A0A068TWW1, A0A068U1Y1, A0A068UCD8, A0A068UCG1, A0A068URZ1, A0A068UXW1, A0A068UYG9, A0A068VBN7, A0A068VG07
Mixed, incl. NLE (NUC135) domain, and Ribosomal L28e/Mak16: A0A068U1Y1, A0A068UCD8, A0A068UXW1, A0A068UYG9, A0A068VBN7
Ribosome biogenesis, and The Brix domain is found in a number of eukaryotic proteins including SSF proteins from yeast and humans, Arabidopsis thaliana Peter Pan-like protein and several hypothetical proteins.: A0A068TQ82, A0A068TWW1, A0A068UCG1, A0A068URZ1, A0A068VG07
PeBoW complex, and GTP-binding protein, orthogonal bundle domain superfamily: A0A068U0K4, A0A068U5T9, A0A068U8V1, A0A068UBG4, A0A068VA19
Mixed, incl. Noc complex, and Domain of unknown function DUF4217: A0A068TM48, A0A068TPA4, A0A068TR17, A0A068TR81, A0A068TSY9, A0A068TVY8, A0A068U604, A0A068UC46, A0A068UML1, A0A068UYG0, A0A068V1Y0, A0A068VAC5, A0A068VMJ7
Mixed, incl. NUC153 domain, and Noc4p-Nop14p complex: A0A068TM48, A0A068TVY8, A0A068UML1, A0A068UYG0, A0A068V1Y0
Mixed, incl. Nucleolar protein,Nop52, and Rrp15p: A0A068TQS9, A0A068U689, A0A068UJ36, A0A068V5E8, A0A068VMQ0
Mixed, incl. Translation initiation factor 6, and NLE (NUC135) domain: A0A068TQX7, A0A068TZF4, EIF6, EIF6-2, A0A068UF12, A0A068UG16, A0A068UNQ4, A0A068UVX8, A0A068V454, A0A068VEQ6, A0A068VM29
Mixed, incl. NLE (NUC135) domain, and Metallochaperone-like domain: A0A068TQX7, EIF6-2, A0A068UF12, A0A068UG16, A0A068VEQ6
Mixed, incl. Translation initiation factor 6, and Zinc finger protein 622/Rei1/Reh1: A0A068TZF4, EIF6, A0A068UNQ4, A0A068UVX8, A0A068V454
Mixed, incl. Actin filament, and Regulation of actin filament depolymerization: A0A068TM57, A0A068TQ51, A0A068TQR4, A0A068TSN8, A0A068TW66, A0A068TXV5, A0A068U6Z9, A0A068U9J1, A0A068UPS0, A0A068URB5, A0A068UTH8, A0A068V1L7, A0A068V4R7, A0A068V8Z1, A0A068VH24, A0A068VHM8
Mixed, incl. Regulation of actin filament depolymerization, and Fimbrin/Plastin: A0A068TM57, A0A068TQ51, A0A068TQR4, A0A068TW66, A0A068TXV5, A0A068U6Z9, A0A068UPS0, A0A068UTH8, A0A068V4R7, A0A068V8Z1, A0A068VH24
mRNA pseudouridine synthesis, and Box H/ACA snoRNA binding: A0A068TQA5, A0A068TQN6, A0A068TYZ5, A0A068U688, A0A068UI70, A0A068UKD7, A0A068UTB7, A0A068UY76, A0A068V057, A0A068V0Y6, A0A068V651, A0A068V7Z1, A0A068V9J0, A0A068VD94, A0A068VIX4, A0A068VIZ8
Box H/ACA RNP complex, and Protein of unknown function DUF707: A0A068TQA5, A0A068TQN6, A0A068UKD7, A0A068UY76, A0A068V057, A0A068V0Y6, A0A068V651, A0A068V7Z1, A0A068VD94, A0A068VIX4
Actin capping, and Positive regulation of actin filament depolymerization: A0A068TQ51, A0A068TQR4, A0A068TXV5, A0A068UPS0, A0A068V8Z1
Box H/ACA RNP complex: A0A068TQA5, A0A068V0Y6, A0A068V651, A0A068VD94, A0A068VIX4
tRNA (guanine) methyltransferase activity, and tRNA (m1A) methyltransferase complex: A0A068TNN9, A0A068TPC6, A0A068TRT1, A0A068TWE2, A0A068TYB8, A0A068U664, A0A068U7P1, A0A068U873, A0A068UDY4, A0A068UEX8, A0A068UF53, A0A068UG01, A0A068UL47, A0A068UR44, A0A068USJ3, A0A068V6H7, A0A068VJX8
tRNA methyltransferase complex, and tRNA (uracil(54)-C(5))-methyltransferase, metazoa type: A0A068TNN9, A0A068TRT1, A0A068TWE2, A0A068U664, A0A068U7P1, A0A068UEX8, A0A068UF53, A0A068UG01, A0A068USJ3, A0A068V6H7, A0A068VJX8
tRNA methyltransferase complex: A0A068TWE2, A0A068U664, A0A068U7P1, A0A068UG01, A0A068USJ3, A0A068V6H7
SAM-dependent methyltransferase TRM5/TYW2-type, and Trm112-like: A0A068TPC6, A0A068TYB8, A0A068U873, A0A068UDY4, A0A068UR44
Mixed, incl. Rix1 complex, and Glycoside hydrolase, family 3, N-terminal: A0A068TM29, A0A068TTX0, A0A068TZG6, A0A068U4T0, A0A068UAK5, A0A068UBN1, A0A068UBW1, A0A068UC22, A0A068UQ23, A0A068UQF1, A0A068UQM5, A0A068USJ6, A0A068V1A0, A0A068V1T3, A0A068V287, A0A068V4C0, A0A068V541, A0A068V979, A0A068VJJ7, A0A068VN05
Mixed, incl. Rix1 complex, and Protein desumoylation: A0A068TM29, A0A068TTX0, A0A068TZG6, A0A068UAK5, A0A068UBN1, A0A068UBW1, A0A068UC22, A0A068UQM5, A0A068USJ6, A0A068V1A0, A0A068V1T3, A0A068V287, A0A068V541, A0A068V979, A0A068VJJ7
Mixed, incl. Rix1 complex, and Polyribonucleotide 5-hydroxyl-kinase Clp1/Grc3: A0A068TZG6, A0A068UBN1, A0A068UC22, A0A068UQM5, A0A068USJ6, A0A068V1A0, A0A068V1T3, A0A068V287, A0A068V541, A0A068VJJ7
